Valine, leucine and isoleucine degradation - Phytobacter diazotrophicus
KEGG pathway pdz00280
Organism: Phytobacter diazotrophicus (Prokaryotes > Bacteria > Enterobacteria > Phytobacter)
Genes are placed on KEGG's reference pathway by orthology. The organism may not use every step.
Class: Metabolism > Amino acid metabolism

## Reactions
L-Leucine <=> 4-Methyl-2-oxopentanoate. L-Leucine + 2-Oxoglutarate <=> 4-Methyl-2-oxopentanoate + L-Glutamate (R01090, EC 2.6.1.42). Catalysed by branched-chain amino acid aminotransferase: HHA33_01340.
Enzyme N6-(dihydrolipoyl)lysine => Enzyme N6-(lipoyl)lysine. Enzyme N6-(dihydrolipoyl)lysine + NAD+ <=> Enzyme N6-(lipoyl)lysine + NADH + H+ (R07618, EC 1.8.1.4). Catalysed by dihydrolipoyl dehydrogenase: lpdA (HHA33_23685).
2-Methylbut-2-enoyl-CoA => (2S,3S)-3-Hydroxy-2-methylbutanoyl-CoA. (2S,3S)-3-Hydroxy-2-methylbutanoyl-CoA <=> 2-Methylbut-2-enoyl-CoA + H2O (R04204, EC 4.2.1.17). Catalysed by 3-hydroxyacyl-CoA dehydrogenase / enoyl-CoA hydratase / 3-hydroxybutyryl-CoA epimerase: fadJ (HHA33_09750); 3-hydroxyacyl-CoA dehydrogenase / enoyl-CoA hydratase / 3-hydroxybutyryl-CoA epimerase / enoyl-CoA isomerase: fadB (HHA33_00955).
(2S,3S)-3-Hydroxy-2-methylbutanoyl-CoA <=> 2-Methylacetoacetyl-CoA. (2S,3S)-3-Hydroxy-2-methylbutanoyl-CoA + NAD+ <=> 2-Methylacetoacetyl-CoA + NADH + H+ (R04203, EC 1.1.1.35). Catalysed by 3-hydroxyacyl-CoA dehydrogenase / enoyl-CoA hydratase / 3-hydroxybutyryl-CoA epimerase: fadJ; 3-hydroxyacyl-CoA dehydrogenase / enoyl-CoA hydratase / 3-hydroxybutyryl-CoA epimerase / enoyl-CoA isomerase: fadB.
2-Methylacetoacetyl-CoA => Propanoyl-CoA + Acetyl-CoA. Propanoyl-CoA + Acetyl-CoA <=> CoA + 2-Methylacetoacetyl-CoA (R00927, EC 2.3.1.16). Catalysed by acetyl-CoA acyltransferase: fadA (HHA33_00960), fadI (HHA33_09745).
Acetyl-CoA <=> Acetoacetyl-CoA. 2 Acetyl-CoA <=> CoA + Acetoacetyl-CoA (R00238, EC 2.3.1.16, 2.3.1.9). Catalysed by acetyl-CoA C-acetyltransferase: HHA33_07060, HHA33_15475; acetyl-CoA acyltransferase: fadA, fadI.
2-Methylprop-2-enoyl-CoA => (S)-3-Hydroxyisobutyryl-CoA. 2-Methylprop-2-enoyl-CoA + H2O <=> (S)-3-Hydroxyisobutyryl-CoA (R04224, EC 4.2.1.17). Catalysed by 3-hydroxyacyl-CoA dehydrogenase / enoyl-CoA hydratase / 3-hydroxybutyryl-CoA epimerase: fadJ; 3-hydroxyacyl-CoA dehydrogenase / enoyl-CoA hydratase / 3-hydroxybutyryl-CoA epimerase / enoyl-CoA isomerase: fadB.
(S)-Methylmalonate semialdehyde => Methylmalonate. (S)-Methylmalonate semialdehyde + NAD+ + H2O <=> Methylmalonate + NADH + H+ (R03869, EC 1.2.1.3). Catalysed by aldehyde dehydrogenase (NAD+): HHA33_15805.
3-Methylcrotonyl-CoA <=> 3-Hydroxyisovaleryl-CoA. 3-Hydroxyisovaleryl-CoA <=> 3-Methylcrotonyl-CoA + H2O (R04137, EC 4.2.1.17). Catalysed by 3-hydroxyacyl-CoA dehydrogenase / enoyl-CoA hydratase / 3-hydroxybutyryl-CoA epimerase: fadJ; 3-hydroxyacyl-CoA dehydrogenase / enoyl-CoA hydratase / 3-hydroxybutyryl-CoA epimerase / enoyl-CoA isomerase: fadB.
L-Valine <=> 3-Methyl-2-oxobutanoic acid. L-Valine + 2-Oxoglutarate <=> 3-Methyl-2-oxobutanoic acid + L-Glutamate (R01214, EC 2.6.1.42). Catalysed by branched-chain amino acid aminotransferase: HHA33_01340.
L-Isoleucine <=> (S)-3-Methyl-2-oxopentanoic acid. L-Isoleucine + 2-Oxoglutarate <=> (S)-3-Methyl-2-oxopentanoic acid + L-Glutamate (R02199, EC 2.6.1.42). Catalysed by branched-chain amino acid aminotransferase: HHA33_01340.

## Other genes on the map
HHA33_15465: CoA transferase subunit
HHA33_15470: CoA transferase subunit
